One subsystem of AGORA2 Oscillibacter ruminantium GH1, a genome-scale metabolic model of Oscillibacter ruminantium GH1, version 2.01: 3 reactions and 4 genes.
Reactions are grouped by the subsystem they have in other AGORA2 strains.

reaction | equation | compartment | EC | gene rule | PMID
Phosphoglycolate Phosphatase | 2-phosphonatoglycolate(3-) + H2O -> glycolate + phosphate | cytoplasm | 3.1.3.18 | ON16_RS02960 or ON16_RS07385 | -
tartronate semialdehyde reductase irreversible | 2-Hydroxy-3-oxopropanoate + H+ + NADH -> D-glycerate + NAD+ | cytoplasm | - | ON16_RS14500 or ON16_RS01115 | -
tartronate semialdehyde reductase, NADP | 2-Hydroxy-3-oxopropanoate + H+ + NADPH <-> D-glycerate + NADP+ | cytoplasm | 1.1.1.60 | ON16_RS14500 or ON16_RS01115 | -

Genes: ON16_RS02960, ON16_RS07385, ON16_RS14500, ON16_RS01115

Subsystem: Glyoxylate and dicarboxylate metabolism